A KEGG organism pathway
Organism: Candidatus Brocadia pituitae (Prokaryotes > Bacteria > Planctomycetota > Brocadia)
Projected from a reference pathway through KEGG orthologs, so not all of it need apply to this organism.

Reaction sequence 1 (genes listed for only part of it):
1. 5-Phospho-alpha-D-ribose 1-diphosphate <=> 1-(5-Phospho-D-ribosyl)-ATP. 1-(5-Phospho-D-ribosyl)-ATP + Diphosphate <=> ATP + 5-Phospho-alpha-D-ribose 1-diphosphate (R01071, EC 2.4.2.17). Catalysed by ATP phosphoribosyltransferase: BPIT_15540.
2. 1-(5-Phospho-D-ribosyl)-ATP => Phosphoribosyl-AMP. Reaction R04035. No gene is listed for this step.
3. Phosphoribosyl-AMP => 5-(5-Phospho-D-ribosylaminoformimino)-1-(5-phosphoribosyl)-imidazole-4-carboxamide. Phosphoribosyl-AMP + H2O <=> 5-(5-Phospho-D-ribosylaminoformimino)-1-(5-phosphoribosyl)-imidazole-4-carboxamide (R04037, EC 3.5.4.19). Catalysed by phosphoribosyl-AMP cyclohydrolase: BPIT_06380.
4. 5-(5-Phospho-D-ribosylaminoformimino)-1-(5-phosphoribosyl)-imidazole-4-carboxamide <=> N-(5'-Phospho-D-1'-ribulosylformimino)-5-amino-1-(5''-phospho-D-ribosyl)-4-imidazolecarboxamide (R04640, EC 5.3.1.16). Catalysed by phosphoribosylformimino-5-aminoimidazole carboxamide ribotide isomerase: BPIT_13970.
5. N-(5'-Phospho-D-1'-ribulosylformimino)-5-amino-1-(5''-phospho-D-ribosyl)-4-imidazolecarboxamide => D-erythro-1-(Imidazol-4-yl)glycerol 3-phosphate. N-(5'-Phospho-D-1'-ribulosylformimino)-5-amino-1-(5''-phospho-D-ribosyl)-4-imidazolecarboxamide + L-Glutamine <=> D-erythro-1-(Imidazol-4-yl)glycerol 3-phosphate + 1-(5'-Phosphoribosyl)-5-amino-4-imidazolecarboxamide + L-Glutamate (R04558, EC 4.3.2.10). Catalysed by imidazole glycerol-phosphate synthase subunit HisF: BPIT_02470; imidazole glycerol-phosphate synthase subunit HisH: BPIT_13980.
6. D-erythro-1-(Imidazol-4-yl)glycerol 3-phosphate => 3-(Imidazol-4-yl)-2-oxopropyl phosphate. D-erythro-1-(Imidazol-4-yl)glycerol 3-phosphate <=> 3-(Imidazol-4-yl)-2-oxopropyl phosphate + H2O (R03457, EC 4.2.1.19). Catalysed by imidazoleglycerol-phosphate dehydratase: BPIT_30030.
7. 3-(Imidazol-4-yl)-2-oxopropyl phosphate <=> L-Histidinol phosphate. L-Histidinol phosphate + 2-Oxoglutarate <=> 3-(Imidazol-4-yl)-2-oxopropyl phosphate + L-Glutamate (R03243, EC 2.6.1.9). Catalysed by histidinol-phosphate aminotransferase: BPIT_30020.
8. L-Histidinol phosphate => L-Histidinol. Reaction R03013. No gene is listed for this step.
9. L-Histidinol => L-Histidinal. L-Histidinol + NAD+ <=> L-Histidinal + NADH + H+ (R03012, EC 1.1.1.23). Catalysed by histidinol dehydrogenase: BPIT_30010.
10. L-Histidinal => L-Histidine. L-Histidinal + H2O + NAD+ <=> L-Histidine + NADH + H+ (R01163, EC 1.1.1.23). Catalysed by histidinol dehydrogenase: BPIT_30010.

Further reactions:
- Urocanate => 4-Imidazolone-5-propanoate. 4-Imidazolone-5-propanoate <=> Urocanate + H2O (R02914, EC 4.2.1.49). Catalysed by urocanate hydratase: BPIT_01680.
- Imidazole-4-acetaldehyde => Imidazole-4-acetate. Imidazole-4-acetaldehyde + NAD+ + H2O <=> Imidazole-4-acetate + NADH + H+ (R04065, EC 1.2.1.3). Catalysed by aldehyde dehydrogenase (NAD+): BPIT_19370.

The pathway described above: Histidine metabolism - Candidatus Brocadia pituitae
KEGG pathway bpit00340
Class: Metabolism > Amino acid metabolism
